L-phenylalanine biosynthesis in Marinibacterium profundimaris

Class: Amino-acid biosynthesis. Proteins placed by automatic annotation (unreviewed entries).

Sub-pathway: phenylpyruvate from prephenate
Step 1 of 1: prephenate dehydratase (EC 4.2.1.51). Genes: ATO3_12525 (A0A225NIC9)
  prephenate + H(+) = 3-phenylpyruvate + CO2 + H2O [RHEA:21648]
